Protein sumoylation in Danaus plexippus plexippus

Class: Protein modification. Proteins placed by automatic annotation (unreviewed entries).

Other members. Genes: KGM_214809 (A0A212EK97), KGM_211385 (A0A212F5S7), KGM_214325A (A0A212F863)
